Urea cycle in Williopsis jadinii

Class: Nitrogen metabolism. Proteins placed by automatic annotation (unreviewed entries).

Sub-pathway: L-ornithine and urea from L-arginine
Step 1 of 1: arginase (EC 3.5.3.1). Genes: CYBJADRAFT_160038 (A0A1E4S941)
  L-arginine + H2O = urea + L-ornithine [RHEA:20569]
